Dimethyl Sulfoxide Electron Transfer (SMP0463585)

Organism: Bacteroides sp. D20
Category: Metabolite Pathway / Metabolic
Propagated by homology from SMP0001906

Description
The pathway can start in various spots. First step in this case starts with NADH interacting with a menaquinone oxidoreductase resulting in the release of a NADH and a hydrogen Ion, at the same time in the inner membrane a menaquinone interacts with 2 electrons and 2 hydrogen ions thus releasing a menaquinol. This allows for 4 hydrogen ions to be transferred from the cytosol to the periplasmic space. The menaquinol then interacts with a dimethyl sulfoxide reductase resulting in the release of 2 hydrogen ion and 2 electrons. At the same time dimethyl sulfoxide and 2 hydrogen ions interact with the enzyme resulting in the release of a dimethyl sulfide and a water molecule, this reaction happening in the periplasmic space. The second set of reactions starts with a hydrogen interacting with a menaquinone oxidoreductase resulting in the release of two electrons being released into the inner membrane which then react with with 2 hydrogen ion and a menaquinone to produce a menaquinol. This menaquinol then reacts with a trimethylamine N-oxide reductase following the same steps as mentioned before. The third set of reactions starts with with formate interacting with a formate dehydrogenase-O resulting in a release of carbon dioxide and a hydrogen ion, this releases 2 electrons that interact with a menaquinone and two hydrogen ions. This releases a menaquinol which then reacts with a trimethylamine N-oxide reductase following the same steps as mentioned before

Compounds and other labels in the diagram
4Fe-4S; Carbon dioxide; Dimethylsulfide; Dimethyl sulfoxide; Electron; Formic acid; Hydrogen Ion; Menaquinol 8; menaquinone-8; NAD; NADH; NAD  H+; Protein; Water